Lipoate biosynthesis in Mameliella alba KU6B

Genome GCF_011405015.1 (Alphaproteobacteria); 3 of 3 orthologous groups present.

- LipA, Lipoate synthase (COG0320; EC 2.8.1.8): KU6B_RS14930 (WP_088668993.1, 315 aa), KU6B_RS27480 (WP_172431621.1, 324 aa)
  [[Fe-S] cluster scaffold protein carrying a second [4Fe-4S](2+) cluster] + N(6)-octanoyl-L-lysyl-[protein] + 2 oxidized [2Fe-2S]-[ferredoxin] + 2 S-adenosyl-L-methionine + 4 H(+) = [[Fe-S] cluster scaffold protein] + N(6)-[(R)-dihydrolipoyl]-L-lysyl-[protein] + 4 Fe(3+) + 2 hydrogen sulfide + 2 5'-deoxyadenosine + 2 L-methionine + 2 reduced [2Fe-2S]-[ferredoxin]
- LipB, Lipoate-protein ligase B (COG0321; EC 2.3.1.181): KU6B_RS09120 (WP_172429577.1, 221 aa)
  octanoyl-[ACP] + L-lysyl-[protein] = N(6)-octanoyl-L-lysyl-[protein] + holo-[ACP] + H(+)
- LplA, Lipoate-protein ligase A (COG0095; EC 6.3.1.20): KU6B_RS27460 (WP_172431618.1, 232 aa)
  L-lysyl-[lipoyl-carrier protein] + (R)-lipoate + ATP = N(6)-[(R)-lipoyl]-L-lysyl-[lipoyl-carrier protein] + AMP + diphosphate + H(+)
